L-tyrosine biosynthesis in Cryobacterium algoritolerans

Class: Amino-acid biosynthesis. Proteins placed by automatic annotation (unreviewed entries).

Sub-pathway: (4-hydroxyphenyl)pyruvate from prephenate (NAD(+) route)
Step 1 of 1: prephenate dehydrogenase (EC 1.3.1.12). Genes: E3O19_12965 (A0A4V3IEE9)
  prephenate + NAD(+) = 3-(4-hydroxyphenyl)pyruvate + CO2 + NADH [RHEA:13869]
